Phospholipid metabolism in Haplochromis burtoni

Class: Lipid metabolism. Proteins placed by automatic annotation (unreviewed entries).

Member: phosphatidate phosphatase (EC 3.1.3.4); diacylglycerol diphosphate phosphatase (EC 3.6.1.75); 2-lysophosphatidate phosphatase (EC 3.1.3.106). Genes: ENSHBUG00000006140.1 (A0A3Q2VB73)
  a 1,2-diacyl-sn-glycero-3-phosphate + H2O = a 1,2-diacyl-sn-glycerol + phosphate [RHEA:27429]
  sphing-4-enine 1-phosphate + H2O = sphing-4-enine + phosphate [RHEA:27518]
  N-(octanoyl)-sphing-4-enine-1-phosphate + H2O = N-octanoylsphing-4-enine + phosphate [RHEA:62040]
  a monoacyl-sn-glycero-3-phosphate + H2O = a monoacylglycerol + phosphate [RHEA:46736]
  an N-acylsphing-4-enine 1-phosphate + H2O = an N-acylsphing-4-enine + phosphate [RHEA:33743]
  N-(9Z-octadecenoyl)-ethanolamine phosphate + H2O = N-(9Z-octadecenoyl) ethanolamine + phosphate [RHEA:62160]
  (9Z)-octadecenoyl-sn-glycero-3-phosphate + H2O = (9Z-octadecenoyl)-glycerol + phosphate [RHEA:50884]
  1,2-di-(9Z-octadecenoyl)-sn-glycero-3-phosphate + H2O = 1,2-di-(9Z-octadecenoyl)-sn-glycerol + phosphate [RHEA:43244]
  1,2-dihexadecanoyl-sn-glycero-3-phosphate + H2O = 1,2-dihexadecanoyl-sn-glycerol + phosphate [RHEA:43236]
  1-(9Z-octadecenoyl)-sn-glycero-3-phosphate + H2O = 1-(9Z-octadecenoyl)-sn-glycerol + phosphate [RHEA:39835]
  a 1,2-diacyl-sn-glycerol 3-diphosphate + H2O = a 1,2-diacyl-sn-glycero-3-phosphate + phosphate + H(+) [RHEA:27449]
  a 1-acyl-sn-glycero-3-phosphate + H2O = a 1-acyl-sn-glycerol + phosphate [RHEA:33155]
  1-hexadecanoyl-2-(9Z-octadecenoyl)-sn-glycero-3-phosphate + H2O = 1-hexadecanoyl-2-(9Z-octadecenoyl)-sn-glycerol + phosphate [RHEA:41255]
Member: phosphatidate phosphatase (EC 3.1.3.4); diacylglycerol diphosphate phosphatase (EC 3.6.1.75); 2-lysophosphatidate phosphatase (EC 3.1.3.106). Genes: ENSHBUG00000006140.1 (A0A3Q3BRQ3)
  a 1,2-diacyl-sn-glycero-3-phosphate + H2O = a 1,2-diacyl-sn-glycerol + phosphate [RHEA:27429]
  sphing-4-enine 1-phosphate + H2O = sphing-4-enine + phosphate [RHEA:27518]
  N-(9Z-octadecenoyl)-ethanolamine phosphate + H2O = N-(9Z-octadecenoyl) ethanolamine + phosphate [RHEA:62160]
  (9Z)-octadecenoyl-sn-glycero-3-phosphate + H2O = (9Z-octadecenoyl)-glycerol + phosphate [RHEA:50884]
  an N-acylsphing-4-enine 1-phosphate + H2O = an N-acylsphing-4-enine + phosphate [RHEA:33743]
  N-(octanoyl)-sphing-4-enine-1-phosphate + H2O = N-octanoylsphing-4-enine + phosphate [RHEA:62040]
  a monoacyl-sn-glycero-3-phosphate + H2O = a monoacylglycerol + phosphate [RHEA:46736]
  1,2-dihexadecanoyl-sn-glycero-3-phosphate + H2O = 1,2-dihexadecanoyl-sn-glycerol + phosphate [RHEA:43236]
  1,2-di-(9Z-octadecenoyl)-sn-glycero-3-phosphate + H2O = 1,2-di-(9Z-octadecenoyl)-sn-glycerol + phosphate [RHEA:43244]
  1-(9Z-octadecenoyl)-sn-glycero-3-phosphate + H2O = 1-(9Z-octadecenoyl)-sn-glycerol + phosphate [RHEA:39835]
  a 1,2-diacyl-sn-glycerol 3-diphosphate + H2O = a 1,2-diacyl-sn-glycero-3-phosphate + phosphate + H(+) [RHEA:27449]
  1-hexadecanoyl-2-(9Z-octadecenoyl)-sn-glycero-3-phosphate + H2O = 1-hexadecanoyl-2-(9Z-octadecenoyl)-sn-glycerol + phosphate [RHEA:41255]
  a 1-acyl-sn-glycero-3-phosphate + H2O = a 1-acyl-sn-glycerol + phosphate [RHEA:33155]
Member: phosphatidate phosphatase (EC 3.1.3.4); diacylglycerol diphosphate phosphatase (EC 3.6.1.75); 2-lysophosphatidate phosphatase (EC 3.1.3.106). Genes: ENSHBUG00000003102.1 (A0A3Q2WBV7)
  a 1,2-diacyl-sn-glycero-3-phosphate + H2O = a 1,2-diacyl-sn-glycerol + phosphate [RHEA:27429]
  a monoacyl-sn-glycero-3-phosphate + H2O = a monoacylglycerol + phosphate [RHEA:46736]
  1,2-dihexadecanoyl-sn-glycero-3-phosphate + H2O = 1,2-dihexadecanoyl-sn-glycerol + phosphate [RHEA:43236]
  N-(9Z-octadecenoyl)-ethanolamine phosphate + H2O = N-(9Z-octadecenoyl) ethanolamine + phosphate [RHEA:62160]
  an N-acylsphing-4-enine 1-phosphate + H2O = an N-acylsphing-4-enine + phosphate [RHEA:33743]
  N-(octanoyl)-sphing-4-enine-1-phosphate + H2O = N-octanoylsphing-4-enine + phosphate [RHEA:62040]
  1,2-di-(9Z-octadecenoyl)-sn-glycero-3-phosphate + H2O = 1,2-di-(9Z-octadecenoyl)-sn-glycerol + phosphate [RHEA:43244]
  (9Z)-octadecenoyl-sn-glycero-3-phosphate + H2O = (9Z-octadecenoyl)-glycerol + phosphate [RHEA:50884]
  sphing-4-enine 1-phosphate + H2O = sphing-4-enine + phosphate [RHEA:27518]
  a 1,2-diacyl-sn-glycerol 3-diphosphate + H2O = a 1,2-diacyl-sn-glycero-3-phosphate + phosphate + H(+) [RHEA:27449]
  1-(9Z-octadecenoyl)-sn-glycero-3-phosphate + H2O = 1-(9Z-octadecenoyl)-sn-glycerol + phosphate [RHEA:39835]
  1-hexadecanoyl-2-(9Z-octadecenoyl)-sn-glycero-3-phosphate + H2O = 1-hexadecanoyl-2-(9Z-octadecenoyl)-sn-glycerol + phosphate [RHEA:41255]
  a 1-acyl-sn-glycero-3-phosphate + H2O = a 1-acyl-sn-glycerol + phosphate [RHEA:33155]
Other members. Genes: ENSHBUG00000005255.1 (A0A3Q2V015), ENSHBUG00000010815.1 (A0A3Q2VE36), ENSHBUG00000014112.1 (A0A3Q2VKM1), ENSHBUG00000022845.1 (A0A3Q2W571), ENSHBUG00000023712.1 (A0A3Q2X989), ENSHBUG00000008523.1 (A0A3Q3BV95), ENSHBUG00000022322.1 (A0A3Q3CDZ6)
